# Toll-like receptor signaling pathway - Phyllostomus discolor (pale spear-nosed bat)
KEGG pathway pdic04620
Organism: Phyllostomus discolor (pale spear-nosed bat) (Eukaryotes > Animals > Mammals > Chiroptera)
The steps and any description are KEGG's general ones. This genome's genes are matched to them by orthology.
Class: Organismal Systems > Immune system

Specific families of pattern recognition receptors are responsible for detecting microbial pathogens and generating innate immune responses. Toll-like receptors (TLRs) are membrane-bound receptors identified as homologs of Toll in Drosophila. Mammalian TLRs are expressed on innate immune cells, such as macrophages and dendritic cells, and respond to the membrane components of Gram-positive or Gram-negative bacteria. Pathogen recognition by TLRs provokes rapid activation of innate immunity by inducing production of proinflammatory cytokines and upregulation of costimulatory molecules. TLR signaling pathways are separated into two groups: a MyD88-dependent pathway that leads to the production of proinflammatory cytokines with quick activation of NF-{kappa}B and MAPK, and a MyD88-independent pathway associated with the induction of IFN-beta and IFN-inducible genes, and maturation of dendritic cells with slow activation of NF-{kappa}B and MAPK.

## Interactions and regulation (reference wiring, genes placed by orthology)
* Key: -> activation, -| inhibition, => induced expression, =| repressed expression, --- binding, -+- dissociation, ..> indirect effect, -/- lost interaction, ... state change.
* TLR1 --- TLR2
* TLR2 -> RAC1; the complex of MYD88 + TIRAP
* RAC1 -> PIK3CD group (PIK3CD, PIK3CA, PIK3CB, PIK3R3, PIK3R2, PIK3R1)
* PIK3CD group -> AKT2/AKT3/AKT1 (indirect effect)
* AKT2/AKT3/AKT1 -> NFKB1/RELA (indirect effect)
* NFKB1/RELA => TNF; IL1B; IL6; IL12A/IL12B; CXCL8/118499766 [IL8]; CCL5; 114502361 [CCL3] group (114502361 [CCL3], 114503560 [CCL3], 114503979 [CCL3], 114504229 [CCL3]); 114503455 [CCL4]/114503501 [CCL4]
* LY96 --- TLR4
* TLR4 -> MYD88
* MYD88 -> the complex of IRAK1 + IRAK4; FADD
* FADD -> CASP8
* the complex of IRAK1 + IRAK4 -> TRAF6
* TRAF6 -> MAP3K7; IRF5
* MAP3K7 -> IKBKB; MAP2K3/MAP2K6; MAP2K4/MAP2K7 (phosphorylation)
* IKBKB phosphorylates NFKBIA
* NFKBIA -| NFKB1/RELA
* MAP2K4/MAP2K7 phosphorylates MAPK9/MAPK8/MAPK10
* MAPK9/MAPK8/MAPK10 phosphorylates FOS/JUN
* FOS/JUN => TNF; IL1B; IL6; IL12A/IL12B; CXCL8/118499766 [IL8]; CCL5; 114502361 [CCL3] group; 114503455 [CCL4]/114503501 [CCL4]
* MAP2K3/MAP2K6 phosphorylates MAPK12 group (MAPK12, MAPK11, MAPK14, MAPK13)
* MAPK12 group -> FOS/JUN
* IRF5 => TNF; IL1B; IL6; IL12A/IL12B; CXCL8/118499766 [IL8]; CCL5; 114502361 [CCL3] group; 114502765 [IFNA] group (114502765 [IFNA], 114502773 [IFNA], 114503306 [IFNA], 114490854 [IFNA], 114490401 [IFNA]); IFNB1
* IRF5 is linked to 114503455 [CCL4]/114503501 [CCL4] (relation type not given)
* TLR6 --- TLR2
* CD14 -> TLR4
* the complex of MYD88 + TIRAP -> TRAF6
* TAB1 --- TAB2; MAP3K7
* the complex of IKBKB + CHUK + IKBKG -> NFKB1
* TLR5 -> MYD88
* RIPK1 -| TRAF6
* MAP3K8 -| NFKB1
* MAP3K8 phosphorylates MAP2K1/MAP2K2
* MAP2K1/MAP2K2 phosphorylates MAPK1/MAPK3
* MAPK1/MAPK3 -> FOS/JUN
* TLR9 -> MYD88
* MYD88 -> IRAK1
* TLR3 -> TICAM1
* TICAM1 -> TRAF3; the complex of TRAF6 + RIPK1
* the complex of TRAF6 + RIPK1 -> MAP3K7
* TRAF3 -> the complex of TBK1 + IKBKE
* the complex of TBK1 + IKBKE -> IRF7; IRF3 (phosphorylation)
* IRF7 => 114502765 [IFNA] group; IFNB1
* IRF3 => CD40; CD80; CD86; IFNB1; CXCL10/114496089 [CXCL10]; CXCL11; CXCL9
* TLR7/TLR8 --- MYD88
* IRAK4 --- TRAF6
* IRAK4 -> IRAK1 (phosphorylation)
* IRAK1 -> IRF7 (phosphorylation)
* TRAF6 -> IRF7 (phosphorylation)
* SPP1 -> IRF7
* CHUK phosphorylates IRF7
* 114502765 [IFNA] group -> IFNAR1/IFNAR2
* IFNAR1/IFNAR2 -> JAK1; TYK2
* TYK2 -> the complex of IRF9 + STAT2 + STAT1
* the complex of IRF9 + STAT2 + STAT1 => CXCL10/114496089 [CXCL10]; CXCL11
* JAK1 -> the complex of IRF9 + STAT2 + STAT1
* IFNB1 -> IFNAR1/IFNAR2
* STAT1 => CXCL9

## Genes
* TLR1 (114493408): toll-like receptor 1 [K05398]
* TLR2 (114503036): toll-like receptor 2 [K10159]
* TLR6 (114493313): toll-like receptor 6 [K10169]
* 114506680: lipopolysaccharide-binding protein isoform X1 [K05399]
* 114506119: lipopolysaccharide-binding protein-like [K05399]
* CD14 (114510320): monocyte differentiation antigen CD14 [K04391]
* LY96 (114501897): lymphocyte antigen 96 isoform X1 [K05400]
* TLR3 (114508609): toll-like receptor 3 [K05401]
* TLR4 (114510836): toll-like receptor 4 isoform X2 [K10160]
* TLR5 (114512329): toll-like receptor 5 isoform X1 [K10168]
* TLR7 (114505233): toll-like receptor 7 [K05404]
* TLR8 (114505753): toll-like receptor 8 [K10170]
* CTSK (114489030): cathepsin K [K01371; EC 3.4.22.38]
* TLR9 (114502022): LOW QUALITY PROTEIN: toll-like receptor 9 [K10161]
* RAC1 (114509515): ras-related C3 botulinum toxin substrate 1 isoform X1 [K04392]
* PIK3CD (114497407): phosphatidylinositol 4,5-bisphosphate 3-kinase catalytic subunit delta isoform isoform X1 [K00922; EC 2.7.1.153]
* PIK3CA (114490993): LOW QUALITY PROTEIN: phosphatidylinositol 4,5-bisphosphate 3-kinase catalytic subunit alpha isoform [K00922; EC 2.7.1.153]
* PIK3CB (114501452): phosphatidylinositol 4,5-bisphosphate 3-kinase catalytic subunit beta isoform isoform X1 [K00922; EC 2.7.1.153]
* PIK3R3 (114496100): phosphatidylinositol 3-kinase regulatory subunit gamma isoform X1 [K02649]
* PIK3R2 (114502559): phosphatidylinositol 3-kinase regulatory subunit beta [K02649]
* PIK3R1 (114501063): phosphatidylinositol 3-kinase regulatory subunit alpha isoform X1 [K02649]
* AKT2 (114510957): RAC-beta serine/threonine-protein kinase [K04456; EC 2.7.11.1]
* AKT3 (114512350): RAC-gamma serine/threonine-protein kinase [K04456; EC 2.7.11.1]
* AKT1 (114492688): RAC-alpha serine/threonine-protein kinase [K04456; EC 2.7.11.1]
* MYD88 (114501591): myeloid differentiation primary response protein MyD88 isoform X1 [K04729]
* TIRAP (114509653): toll/interleukin-1 receptor domain-containing adapter protein isoform X1 [K05403]
* FADD (114489990): FAS-associated death domain protein [K02373]
* CASP8 (114494575): caspase-8 isoform X1 [K04398; EC 3.4.22.61]
* IRAK4 (114514079): interleukin-1 receptor-associated kinase 4 [K04733; EC 2.7.11.1]
* IRAK1 (114505021): interleukin-1 receptor-associated kinase 1 isoform X3 [K04730; EC 2.7.11.1]
* TRAF6 (114500758): TNF receptor-associated factor 6 [K03175; EC 2.3.2.27]
* TAB1 (114513395): TGF-beta-activated kinase 1 and MAP3K7-binding protein 1 isoform X2 [K04403]
* TAB2 (114495234): TGF-beta-activated kinase 1 and MAP3K7-binding protein 2 isoform X2 [K04404]
* MAP3K7 (114493958): mitogen-activated protein kinase kinase kinase 7 isoform X1 [K04427; EC 2.7.11.25]
* IKBKG (114504586): NF-kappa-B essential modulator isoform X1 [K07210]
* CHUK (114496345): inhibitor of nuclear factor kappa-B kinase subunit alpha isoform X1 [K04467; EC 2.7.11.10]
* IKBKB (114508493): inhibitor of nuclear factor kappa-B kinase subunit beta isoform X1 [K07209; EC 2.7.11.10]
* NFKBIA (114492937): NF-kappa-B inhibitor alpha [K04734]
* NFKB1 (114492465): nuclear factor NF-kappa-B p105 subunit isoform X3 [K02580]
* RELA (114499888): transcription factor p65 [K04735]
* MAP3K8 (114491904): mitogen-activated protein kinase kinase kinase 8 isoform X2 [K04415; EC 2.7.11.25]
* MAP2K1 (114491735): dual specificity mitogen-activated protein kinase kinase 1 isoform X1 [K04368; EC 2.7.12.2]
* MAP2K2 (114503388): dual specificity mitogen-activated protein kinase kinase 2 [K04369; EC 2.7.12.2]
* MAPK1 (114510156): mitogen-activated protein kinase 1 [K04371; EC 2.7.11.24]
* MAPK3 (114496946): mitogen-activated protein kinase 3 [K04371; EC 2.7.11.24]
* MAP2K3 (114515272): dual specificity mitogen-activated protein kinase kinase 3 [K04432; EC 2.7.12.2]
* MAP2K6 (114503069): dual specificity mitogen-activated protein kinase kinase 6 isoform X2 [K04433; EC 2.7.12.2]
* MAP2K4 (114514974): dual specificity mitogen-activated protein kinase kinase 4 isoform X1 [K04430; EC 2.7.12.2]
* MAP2K7 (114515070): dual specificity mitogen-activated protein kinase kinase 7 isoform X1 [K04431; EC 2.7.12.2]
* MAPK12 (114513098): mitogen-activated protein kinase 12 [K04441; EC 2.7.11.24]
* MAPK11 (114513304): mitogen-activated protein kinase 11 isoform X2 [K04441; EC 2.7.11.24]
* MAPK14 (114493876): mitogen-activated protein kinase 14 isoform X1 [K04441; EC 2.7.11.24]
* MAPK13 (114493878): mitogen-activated protein kinase 13 isoform X2 [K04441; EC 2.7.11.24]
* MAPK9 (114509631): mitogen-activated protein kinase 9 isoform X2 [K04440; EC 2.7.11.24]
* MAPK8 (114496029): mitogen-activated protein kinase 8 [K04440; EC 2.7.11.24]
* MAPK10 (114492422): mitogen-activated protein kinase 10 isoform X1 [K04440; EC 2.7.11.24]
* JUN (114496428): transcription factor AP-1 [K04448]
* FOS (114493153): proto-oncogene c-Fos [K04379]
* TNF (114495334): tumor necrosis factor isoform X1 [K03156]
* IL1B (114500536): interleukin-1 beta isoform X2 [K04519]
* IL6 (114508090): interleukin-6 isoform X1 [K05405]
* IL12A (114491057): interleukin-12 subunit alpha [K05406]
* IL12B (114510060): interleukin-12 subunit beta [K05425]
* 118499766: interleukin 8 [K10030]
* CXCL8 (114493304): interleukin-8 [K10030]
* CCL5 (114504281): C-C motif chemokine 5 [K12499]
* 114502361: C-C motif chemokine 3 [K05408]
* 114503560: C-C motif chemokine 3 [K05408]
* 114503979: C-C motif chemokine 3 [K05408]
* 114504229: C-C motif chemokine 3 [K05408]
* 114503455: C-C motif chemokine 4 [K12964]
* 114503501: C-C motif chemokine 4 [K12964]
* TICAM1 (114502817): TIR domain-containing adapter molecule 1 [K05842]
* RIPK1 (114497608): receptor-interacting serine/threonine-protein kinase 1 isoform X1 [K02861; EC 2.7.11.1]
* IRF5 (114507644): interferon regulatory factor 5 isoform X4 [K09446]
* IRF7 (114499187): interferon regulatory factor 7 [K09447]
* SPP1 (114492326): osteopontin [K06250]
* IKBKE (114512155): LOW QUALITY PROTEIN: inhibitor of nuclear factor kappa-B kinase subunit epsilon [K07211; EC 2.7.11.10]
* TBK1 (114513223): LOW QUALITY PROTEIN: serine/threonine-protein kinase TBK1 [K05410; EC 2.7.11.10]
* TRAF3 (114492329): TNF receptor-associated factor 3 isoform X1 [K03174]
* IRF3 (114511489): interferon regulatory factor 3 [K05411]
* CD40 (114506775): tumor necrosis factor receptor superfamily member 5 isoform X2 [K03160]
* CD80 (114488801): T-lymphocyte activation antigen CD80 [K05412]
* CD86 (114490803): T-lymphocyte activation antigen CD86 isoform X6 [K05413]
* 114502765: interferon alpha [K05414]
* 114502773: interferon alpha [K05414]
* 114503306: interferon alpha [K05414]
* 114490854: interferon alpha [K05414]
* 114490401: interferon alpha [K05414]
* IFNB1 (114512515): interferon beta [K05415]
* IFNAR1 (114490062): interferon alpha/beta receptor 1 [K05130]
* IFNAR2 (114490003): interferon alpha/beta receptor 2 [K05131]
* JAK1 (114498103): tyrosine-protein kinase JAK1 [K11217; EC 2.7.10.2]
* TYK2 (114502963): non-receptor tyrosine-protein kinase TYK2 isoform X2 [K11219; EC 2.7.10.2]
* STAT1 (114494120): signal transducer and activator of transcription 1-alpha/beta isoform X1 [K11220]
* STAT2 (114513273): signal transducer and activator of transcription 2 [K11221]
* IRF9 (114492081): LOW QUALITY PROTEIN: interferon regulatory factor 9 [K04693]
* CXCL10 (118499832): C-X-C motif chemokine 10 isoform X1 [K12671]
* 114496089: C-X-C motif chemokine 10 [K12671]
* CXCL9 (114493309): C-X-C motif chemokine 9 [K05416]
* CXCL11 (114491884): C-X-C motif chemokine 11 [K12672]

## Related pathways
* MAPK signaling pathway; Cytokine-cytokine receptor interaction; NF-kappa B signaling pathway; Ubiquitin mediated proteolysis; PI3K-Akt signaling pathway; Apoptosis; Complement and coagulation cascades; JAK-STAT signaling pathway
